Pentose and glucuronate interconversions in Pluralibacter gergoviae FB2
Subsystem of EMBL GEMs Pluralibacter gergoviae FB2, a genome-scale metabolic model of Pluralibacter gergoviae FB2. It holds 3 reactions and 3 genes.
The model file names no subsystems; reactions are grouped by the subsystem or pathway that their identifiers have in BiGG, VMH, KEGG or MetaCyc, so a group may be only a fragment of its pathway.

1. Ribitol transport in via proton symporter (Rbtt2)
   H+ [extracellular space] + Ribitol [extracellular space] => H+ [cytosol] + Ribitol [cytosol]
   Genes: WP_043082681.1

2. Ribitol dehydrogenase (RBTDG), EC 1.1.1.56
   NAD+ + Ribitol <=> H+ + NADH + D-Ribulose  (cytosol)
   Genes: WP_043082903.1

3. RBK Dr (RBK_Dr), EC 2.7.1.16, 2.7.1.47
   ATP + D-Ribulose => ADP + H+ + D-Ribulose 5-phosphate  (cytosol)
   Genes: A8H26_RS23470 [WP_043082517_1]